# PIGH
Organism: Homo sapiens
Evidence: text mining, prediction, high-throughput screens or automatic expansion of pathway diagrams; not curated as such by hand
Identifier: Q14442
Protein name: Phosphatidylinositol N-acetylglucosaminyltransferase subunit H

Text-mined or predicted regulation:
1. Transcription factors without a cited paper, each regulates transcription of PIGH: CTCF, E2F4, ETS1, HNF4A, PRDM14, STAT1 [PAZAR, DoRothEA confidence D]